One subsystem of AGORA2 Clostridium symbiosum ATCC 14940, a genome-scale metabolic model of Clostridium symbiosum ATCC 14940, version 2.01: 4 reactions and 6 genes.

1. D-glycero-D-manno-heptose 1,7-bisphosphate phosphatase, EC 3.1.3.82, 3.1.3.83
   D-Glycero-D-manno-heptose 1,7-bisphosphate + H2O => D-Glycero-D-manno-heptose 1-phosphate + phosphate  (cytosol)
   Genes: g.215864.CDS.800

2. 3-deoxy-manno-octulosonate cytidylyltransferase, EC 2.7.7.38
   CTP + 3-Deoxy-D-manno-2-octulosonate => CMP-3-deoxy-D-manno-octulosonate + Diphosphate  (cytosol)
   Genes: g.215864.CDS.615 or g.215864.CDS.1908

3. dTDP-4-dehydrorhamnose reductase, reversible, EC 1.1.1.133
   dTDP-4-dehydro-6-deoxy-L-mannose(2-) + H+ + NADPH <=> dTDP-L-rhamnose + NADP+  (cytosol)
   Genes: (g.215864.CDS.829 or g.215864.CDS.2937) or (g.215864.CDS.2937 or g.215864.CDS.829)

4. UDP-3-O-(3-hydroxymyristoyl)glucosamine acyltransferase, EC 2.3.1.191
   (R)-3-Hydroxytetradecanoyl-[acyl-carrier protein] + UDP-3-O-(3-hydroxytetradecanoyl)-D-glucosamine => acyl carrier protein + H+ + UDP-2,3-bis(3-hydroxytetradecanoyl)glucosamine  (cytosol)
   Genes: g.215864.CDS.2750

Subsystem: Lipopolysaccharide biosynthesis